Organism: Flavobacterium araucananum. Proteins placed by automatic annotation (unreviewed entries).

Sub-pathway: IMP from 5-formamido-1-(5-phospho-D-ribosyl)imidazole-4-carboxamide
Step 1 of 1: IMP cyclohydrolase (EC 3.5.4.10); phosphoribosylaminoimidazolecarboxamide formyltransferase (EC 2.1.2.3). Genes: purH (B0A64_01840, A0A227PHW8)
  IMP + H2O = 5-formamido-1-(5-phospho-D-ribosyl)imidazole-4-carboxamide [RHEA:18445]
  (6R)-10-formyltetrahydrofolate + 5-amino-1-(5-phospho-beta-D-ribosyl)imidazole-4-carboxamide = 5-formamido-1-(5-phospho-D-ribosyl)imidazole-4-carboxamide + (6S)-5,6,7,8-tetrahydrofolate [RHEA:22192]

Sub-pathway: N(1)-(5-phospho-D-ribosyl)glycinamide from 5-phospho-alpha-D-ribose 1-diphosphate
Step 2 of 2: phosphoribosylamine--glycine ligase (EC 6.3.4.13). Genes: purD (B0A64_17595, A0A227P1L8)
  5-phospho-beta-D-ribosylamine + glycine + ATP = N(1)-(5-phospho-beta-D-ribosyl)glycinamide + ADP + phosphate + H(+) [RHEA:17453]

Sub-pathway: N(2)-formyl-N(1)-(5-phospho-D-ribosyl)glycinamide from N(1)-(5-phospho-D-ribosyl)glycinamide (10-formyl THF route)
Step 1 of 1: phosphoribosylglycinamide formyltransferase 1 (EC 2.1.2.2). Genes: purN (B0A64_02500, A0A227PI40)
  N(1)-(5-phospho-beta-D-ribosyl)glycinamide + (6R)-10-formyltetrahydrofolate = N(2)-formyl-N(1)-(5-phospho-beta-D-ribosyl)glycinamide + (6S)-5,6,7,8-tetrahydrofolate + H(+) [RHEA:15053]

Sub-pathway: N(2)-formyl-N(1)-(5-phospho-D-ribosyl)glycinamide from N(1)-(5-phospho-D-ribosyl)glycinamide (formate route)
Step 1 of 1: phosphoribosylglycinamide formyltransferase 2 (EC 6.3.1.21). Genes: purT (B0A64_19865, A0A227NVN0)
  N(1)-(5-phospho-beta-D-ribosyl)glycinamide + formate + ATP = N(2)-formyl-N(1)-(5-phospho-beta-D-ribosyl)glycinamide + ADP + phosphate + H(+) [RHEA:24829]

Sub-pathway: 5-amino-1-(5-phospho-D-ribosyl)imidazole from N(2)-formyl-N(1)-(5-phospho-D-ribosyl)glycinamide
Step 1 of 2: phosphoribosylformylglycinamidine synthase (EC 6.3.5.3). Genes: purL (B0A64_22935, A0A227NJU4)
  N(2)-formyl-N(1)-(5-phospho-beta-D-ribosyl)glycinamide + L-glutamine + ATP + H2O = 2-formamido-N(1)-(5-O-phospho-beta-D-ribosyl)acetamidine + L-glutamate + ADP + phosphate + H(+) [RHEA:17129]
Step 2 of 2: phosphoribosylformylglycinamidine cyclo-ligase (EC 6.3.3.1). Genes: B0A64_12220 (A0A227P9G4)
  2-formamido-N(1)-(5-O-phospho-beta-D-ribosyl)acetamidine + ATP = 5-amino-1-(5-phospho-beta-D-ribosyl)imidazole + ADP + phosphate + H(+) [RHEA:23032]

Sub-pathway: 5-amino-1-(5-phospho-D-ribosyl)imidazole-4-carboxylate from 5-amino-1-(5-phospho-D-ribosyl)imidazole (N5-CAIR route)
Step 1 of 2: 5-(carboxyamino)imidazole ribonucleotide synthase (EC 6.3.4.18). Genes: purK (B0A64_04420, A0A227PFL8)
  5-amino-1-(5-phospho-beta-D-ribosyl)imidazole + hydrogencarbonate + ATP = 5-carboxyamino-1-(5-phospho-D-ribosyl)imidazole + ADP + phosphate + 2 H(+) [RHEA:19317]
Step 2 of 2: 5-(carboxyamino)imidazole ribonucleotide mutase (EC 5.4.99.18). Genes: purE (B0A64_04415, A0A227PHT8)
  5-carboxyamino-1-(5-phospho-D-ribosyl)imidazole + H(+) = 5-amino-1-(5-phospho-D-ribosyl)imidazole-4-carboxylate [RHEA:13193]

Sub-pathway: 5-amino-1-(5-phospho-D-ribosyl)imidazole-4-carboxamide from 5-amino-1-(5-phospho-D-ribosyl)imidazole-4-carboxylate
Step 1 of 2: phosphoribosylaminoimidazolesuccinocarboxamide synthase (EC 6.3.2.6). Genes: purC (B0A64_22730, A0A227NL52)
  5-amino-1-(5-phospho-D-ribosyl)imidazole-4-carboxylate + L-aspartate + ATP = (2S)-2-[5-amino-1-(5-phospho-beta-D-ribosyl)imidazole-4-carboxamido]succinate + ADP + phosphate + 2 H(+) [RHEA:22628]
Step 2 of 2: adenylosuccinate lyase (EC 4.3.2.2). Genes: B0A64_05960 (A0A227PGY3)
  (2S)-2-[5-amino-1-(5-phospho-beta-D-ribosyl)imidazole-4-carboxamido]succinate = 5-amino-1-(5-phospho-beta-D-ribosyl)imidazole-4-carboxamide + fumarate [RHEA:23920]
  N(6)-(1,2-dicarboxyethyl)-AMP = fumarate + AMP [RHEA:16853]

Sub-pathway: formate from 10-formyl-5,6,7,8-tetrahydrofolate
Step 1 of 1: formyltetrahydrofolate deformylase (EC 3.5.1.10). Genes: purU (B0A64_11550, A0A227P9V8)
  (6R)-10-formyltetrahydrofolate + H2O = (6S)-5,6,7,8-tetrahydrofolate + formate + H(+) [RHEA:19833]

Pathway: IMP biosynthesis via de novo pathway (purine metabolism) in Flavobacterium araucananum.
